Turicibacter sanguinis MOL361
=============================

Carbohydrate-active enzymes of this genome, by CAZy family (locus or protein name [GenBank protein]).
Taxonomy ID: 154288
Lineage: cellular organisms; Bacteria; Bacillati; Bacillota; Erysipelotrichia; Erysipelotrichales; Turicibacteraceae; Turicibacter
Glycoside Hydrolases (GH) in 53 proteins; GlycosylTransferases (GT) in 43 proteins; Polysaccharide Lyases (PL) in 3 proteins; Carbohydrate Esterases (CE) in 15 proteins; Carbohydrate-Binding Modules (CBM) in 17 proteins

GH1 (5): HLK68_02250 [QJS18154.1]; HLK68_04670 [QJS18582.1]; HLK68_07860 [QJS19178.1]; HLK68_02640 [QJS18231.1]; HLK68_07345 [QJS19079.1]
GH2 (3): HLK68_08715 [QJS19321.1]; HLK68_01675 [QJS18056.1]; HLK68_08710 [QJS19320.1]
GH3 (1): HLK68_06115 [QJS18858.1]
GH4 (1): HLK68_08680 [QJS19315.1]
GH13 (8): HLK68_06710 [QJS18962.1]; HLK68_10335 [QJS19625.1]; HLK68_02290 (TreC) [QJS18162.1]; HLK68_11840 [QJS19910.1]; HLK68_01505 [QJS18023.1]; HLK68_05320 [QJS18704.1]; HLK68_08420 [QJS19266.1]; HLK68_11880 [QJS19917.1]
GH20 (1): HLK68_02590 [QJS18221.1]
GH25+CBM50+CBM50+CBM50+CBM50 (1): HLK68_02090 [QJS18123.1]
GH28 (1): HLK68_12825 [QJS20091.1]
GH29 (2): HLK68_05925 [QJS18821.1]; HLK68_03805 [QJS20435.1]
GH31 (2): HLK68_07875 [QJS19181.1]; HLK68_05285 [QJS18698.1]
GH32 (3): HLK68_09240 [QJS19422.1]; HLK68_08625 [QJS19304.1]; HLK68_05940 [QJS18824.1]
GH35 (1): HLK68_11255 [QJS19800.1]
GH36 (3): HLK68_08585 [QJS19296.1]; HLK68_08685 [QJS20470.1]; HLK68_07420 [QJS19094.1]
GH38 (2): HLK68_02600 [QJS18223.1]; HLK68_07870 [QJS19180.1]
GH42 (1): HLK68_02435 [QJS18191.1]
GH43 (1): HLK68_07770 [QJS19161.1]
GH53 (1): HLK68_07750 [QJS19157.1]
GH73 (3): HLK68_11165 [QJS19784.1]; HLK68_06875 [QJS18990.1]; HLK68_06750 [QJS18969.1]
GH85+CBM32 (1): HLK68_02570 [QJS18217.1]
GH105 (1): HLK68_12830 [QJS20092.1]
GH112 (1): HLK68_10205 (GnpA) [QJS19600.1]
GH125 (1): HLK68_02605 [QJS18224.1]
GH133 (1): HLK68_11975 [QJS19934.1]
GH146 (1): HLK68_00425 [QJS17878.1]
GT1 (2): HLK68_00175 (fragment) [QJS17830.1]; HLK68_00170 (fragment) [QJS17829.1]
GT2 (16): HLK68_14075 [QJS20330.1]; HLK68_00205 [QJS17836.1]; HLK68_06730 [QJS18966.1]; HLK68_00215 [QJS17838.1]; HLK68_06765 [QJS18972.1]; HLK68_00190 [QJS17833.1]; HLK68_00210 [QJS17837.1]; HLK68_06760 [QJS18971.1]; HLK68_00140 [QJS17823.1]; HLK68_01800 [QJS18077.1]; HLK68_01810 [QJS18079.1]; HLK68_01845 [QJS18085.1]; HLK68_03055 [QJS18311.1]; HLK68_01825 [QJS18081.1]; HLK68_06795 [QJS18978.1]; HLK68_01930 (fragment) [QJS18099.1]
GT4 (8): HLK68_01795 [QJS18076.1]; HLK68_01785 [QJS18074.1]; HLK68_00200 [QJS17835.1]; HLK68_01790 [QJS18075.1]; HLK68_01835 [QJS18083.1]; HLK68_01830 [QJS18082.1]; HLK68_06755 [QJS18970.1]; HLK68_01850 [QJS18086.1]
GT5 (3): HLK68_08915 [QJS19360.1]; HLK68_09380 [QJS19447.1]; HLK68_08695 (fragment) [QJS19317.1]
GT14 (1): HLK68_06785 [QJS18976.1]
GT28 (5): HLK68_13480 (MurG) [QJS20220.1]; HLK68_02690 (fragment) [QJS18239.1]; HLK68_06685 [QJS18958.1]; HLK68_09205 [QJS19417.1]; HLK68_02695 (fragment) [QJS18240.1]
GT32 (1): HLK68_11455 (fragment) [QJS19836.1]
GT35 (1): HLK68_08920 [QJS19361.1]
GT51 (2): HLK68_09445 [QJS19460.1]; HLK68_03145 [QJS18329.1]
GT119 (3): HLK68_13485 (SpovE) [QJS20221.1]; HLK68_10015 [QJS19569.1]; HLK68_14400 [QJS20391.1]
GT122 (1): HLK68_01840 [QJS18084.1]
PL9 (1): HLK68_10560 (fragment) [QJS19670.1]
CE4 (9): HLK68_02685 [QJS20431.1]; HLK68_13800 [QJS20276.1]; HLK68_01630 (PdaA) [QJS18047.1]; HLK68_01080 [QJS17952.1]; HLK68_08935 [QJS19364.1]; HLK68_01075 [QJS17951.1]; HLK68_10840 [QJS20481.1]; HLK68_09200 [QJS19416.1]; HLK68_13135 [QJS20152.1]
CE7 (2): HLK68_00845 [QJS17907.1]; HLK68_00850 [QJS17908.1]
CE8 (1): HLK68_00765 [QJS17892.1]
CE9 (2): HLK68_06350 (NagA) [QJS18904.1]; HLK68_13400 (NagA) [QJS20204.1]
CBM32+CBM32+CBM32+CBM51+CBM32+CBM51 (1): HLK68_08255 [QJS19250.1]
CBM34+GH13 (2): HLK68_05900 [QJS18816.1]; HLK68_01335 [QJS17990.1]
CBM41+CBM41+CBM48+GH13 (1): HLK68_05160 (PulA) [QJS18678.1]
CBM50 (1): HLK68_00860 [QJS17910.1]
CBM61+GH53 (1): HLK68_02400 [QJS18184.1]
CBM66+PL1 (1): HLK68_04945 [QJS18636.1]
CBM68+CBM48+GH13 (2): HLK68_12755 (PulA) [QJS20077.1]; HLK68_09280 (PulA) [QJS19429.1]
CBM108+CE8+PL9 (1): HLK68_02840 [QJS18268.1]
CBMnc+GH13 (1): HLK68_08905 (GlgB) [QJS19358.1]